Glycine, serine, alanine, and threonine metabolism in Hydrogenovibrio crunogenus XCL 2
Subsystem of EMBL GEMs Hydrogenovibrio crunogenus XCL 2, a genome-scale metabolic model of Hydrogenovibrio crunogenus XCL 2. It holds 3 reactions and 2 genes.
The model file names no subsystems; reactions are grouped by the subsystem or pathway that their identifiers have in BiGG, VMH, KEGG or MetaCyc, so a group may be only a fragment of its pathway.

reaction | equation | compartment | EC | gene rule | PMID
HSDx | L-Homoserine + NAD+ ⇌ L-Aspartate 4-semialdehyde + H+ + NADH | cytosol | 1.1.1.3 | WP_011370674.1 | -
L-allo-Threonine Aldolase | L-Allo-threonine → Acetaldehyde + Glycine | cytosol | 4.1.2.5 | WP_011370825.1 | -
Threonine aldolase | L-Threonine → Acetaldehyde + Glycine | cytosol | 4.1.2.5 | WP_011370825.1 | -

Genes: WP_011370674.1, WP_011370825.1